One subsystem of AGORA2 Bacillus halotolerans RRC 101, a genome-scale metabolic model of Bacillus halotolerans RRC 101, version 2.01: 3 reactions and 12 genes.

1. Se-Adenosylselenohomocysteine Hydrolase, EC 3.3.1.1
   H2O + Se-Adenosylselenohomocysteine -> Adenosine + Selenohomocysteine  (cytosol)
   Genes: WP_024123125.1 or WP_024122687.1 or WP_024122704.1 or WP_024122221.1 or WP_024123595.1

2. Selanocystathionine Beta-Synthase, EC 4.2.1.22
   Selenohomocysteine + L-serine -> H2O + Selenocystathionine  (cytosol)
   Genes: L236_RS0113510

3. selenocysteine synthase, EC 2.9.1.1
   Selenophosphate + L-Seryl-tRNA(Sec) -> H+ + phosphate + L-Selenocysteinyl-tRNA(Sec)  (cytosol)
   Genes: L236_RS0110210 or WP_024120064.1 or L236_RS0116935 or WP_024121750.1 or WP_024122857.1 or WP_024120356.1

Subsystem: Selenoamino acid metabolism